D-xylose degradation in Penicillium subrubescens

Class: Carbohydrate metabolism. Proteins placed by automatic annotation (unreviewed entries).

Member: D-xylose reductase (NADPH) (EC 1.1.1.431); D-xylose reductase [NAD(P)H] (EC 1.1.1.307); D-xylose reductase (NADH) (EC 1.1.1.430). Genes: PENSUB_1882 (A0A1Q5UJ57)
  xylitol + NADP(+) = D-xylose + NADPH + H(+) [RHEA:27445]
  xylitol + NAD(+) = D-xylose + NADH + H(+) [RHEA:27441]
